EMBL GEMs Planktothrix tepida PCC 9214, a genome-scale metabolic model of Planktothrix tepida PCC 9214: subsystems with one or two reactions
The model file names no subsystems; reactions are grouped by the subsystem or pathway that their identifiers have in BiGG, VMH, KEGG or MetaCyc, so a group may be only a fragment of its pathway.

Thiamine metabolism
- 5-amino-1-(5-phospho-D-ribosyl)imidazole + 2 H+ -> 4-Amino-5-hydroxymethyl-2-methylpyrimidine + Glycolaldehyde + Phosphate in the cytosol. 4 amino 5 hydroxymethyl 2 methylpyrimidine synthetase, encoded by WP_072719084.1.

IMP Biosynthesis
- 5-amino-1-(5-phospho-D-ribosyl)imidazole + CO2 <-> 5-amino-1-(5-phospho-D-ribosyl)imidazole-4-carboxylate + H+ in the cytosol. Phosphoribosylaminoimidazole carboxylase (EC 4.1.1.21), encoded by WP_072717074.1 and WP_072717392.1.

Glycerolipid metabolism
- D-Glyceraldehyde + H+ + NADPH -> Glycerol + NADP+ in the cytosol. Alcohol dehydrogenase  glycerol  NADP (EC 1.1.1.72), encoded by WP_072719422.1.
- D-Glyceraldehyde + H2O + NAD+ -> (R)-Glycerate + 2 H+ + NADH in the cytosol. D-Glyceraldehyde dehydrogenase (EC 1.2.1.3), encoded by WP_072719600.1 or WP_072722727.1.

Redox Metabolism
- Formaldehyde + H2O + NAD+ -> Formate + 2 H+ + NADH in the cytosol. Aldehyde dehydrogenase  formaldehyde  NAD (EC 1.2.1.46), encoded by WP_072722727.1.

Tryptophan metabolism
- H2O + NAD+ + Indole 3 acetaldehyde -> 2 H+ + NADH + Indole 3 acetate in the cytosol. Aldehyde dehydrogenase (indole-3-acetaldehyde, NAD) (EC 1.2.1.3), encoded by WP_072719600.1.
- 2-Oxoglutarate + L-Tryptophan <-> L-Glutamate + Indolepyruvate in the cytosol. Tryptophan transaminase (EC 2.6.1.27), encoded by WP_072717351.1.

Urea cycle/amino group metabolism
- L-Arginine + H2O -> Ornithine + Urea in the cytosol. Arginase (EC 3.5.3.1), encoded by WP_072719488.1.

Alternate Carbon and Nitrogen source, Amines and Polyamines Metabolism
- Betaine aldehyde + H2O + NADP+ -> Glycine betaine + 2 H+ + NADPH in the cytosol. Betaine-aldehyde dehydrogenase (EC 1.2.1.8), no gene assigned.

Nucleotide Metabolism
- CMP + H+ + H2O -> Ammonium + UMP in the cytosol. CMP deaminase (EC 3.5.4.12), encoded by WP_072718666.1.
- ATP + Ammonium + UTP -> ADP + CTP + 2 H+ + Phosphate in the cytosol. CTP synthase  NH3 (EC 6.3.4.2), encoded by WP_072717561.1.

Putative Transporters
- Cyanate [extracellular space] + H+ [extracellular space] -> Cyanate [cytosol] + H+ [cytosol]. Cyanate transport via proton symport, no gene assigned.

cyanophycin metabolism
- 2 H2O + Cyanophycin (multi-Larginyl-poli [L--aspartic acid]) polimer (n+2) -> L-Arginine + L-Aspartate + Cyanophycin (multi-Larginyl-poli [L--aspartic acid]) polimer (n) in the cytosol. Cyanophycinase, encoded by WP_072718571.1.
- L-Arginine + L-Aspartate + 2 ATP + Cyanophycin (multi-Larginyl-poli [L--aspartic acid]) polimer (n) -> 2 ADP + 2 H+ + 2 Phosphate + Cyanophycin (multi-Larginyl-poli [L--aspartic acid]) polimer (n+2) in the cytosol. Cyanophycin sinthetase, encoded by WP_072718573.1.

Folate biosynthesis
- Dihydroneopterin -> Glycolaldehyde + 2 Amino 4 hydroxy 6 hydroxymethyl 7 8 dihydropteridine in the cytosol. Dihydroneopterin aldolase, encoded by WP_072719761.1.
- Chorismate + Ammonium -> 4-amino-4-deoxychorismate + H2O in the cytosol. PABB (EC 2.6.1.85), no gene assigned.

Polyprenyl Metabolism
- Farnesyl diphosphate + 7 Isopentenyl diphosphate -> 7 Diphosphate + All trans Decaprenyl diphosphate in the cytosol. Decaprenyl synthase (EC 2.5.1.91), encoded by WP_072719026.1.
- Isopentenyl diphosphate + All trans Decaprenyl diphosphate -> Diphosphate + Undecaprenyl diphosphate in the cytosol. Undecaprenyl-diphosphate synthase, encoded by WP_072719026.1.

Pyrimidine catabolism
- 5,6-dihydrouracil + NADP+ <-> H+ + NADPH + Uracil in the cytosol. Dihydrouracil dehydrogenase (NADP) (EC 1.3.1.2), encoded by WP_072720981.1.

Valine, leucine and isoleucine degradation
- H2O + 2-Methylprop-2-enoyl-CoA -> (S)-3-Hydroxyisobutyryl-CoA in the cytosol. 3-hydroxyacyl-CoA dehydratase (3-hydroxyisobutyryl-CoA) (mitochondria) (EC 4.2.1.17), no gene assigned.

Fatty Acid Metabolism
- ATP + 9 CoA + 7 FAD + 8 H2O + 8 NAD+ + Octadecenoate (n-C18:1) -> 9 Acetyl-CoA + AMP + 7 FADH2 + 8 H+ + 8 NADH + Diphosphate in the cytosol. FAO10, no gene assigned.
- ATP + 9 CoA + 8 FAD + 8 H2O + 8 NAD+ + Octadecanoate (n-C18:0) -> 9 Acetyl-CoA + AMP + 8 FADH2 + 8 H+ + 8 NADH + Diphosphate in the cytosol. Fatty acid oxidation (octadecanoate), no gene assigned.

Fructose and mannose metabolism
- D-Fructose 1-phosphate <-> Dihydroxyacetone phosphate + D-Glyceraldehyde in the cytosol. D Fructose 1 phosphate D glyceraldehyde 3 phosphate lyase (EC 4.1.2.13), encoded by WP_072722243.1.
- GTP + H+ + D-Mannose 1-phosphate -> GDP-D-mannose + Diphosphate in the cytosol. Mannose 1 phosphate guanylyltransferase (EC 2.7.7.13), encoded by WP_072719986.1 or WP_072720844.1.

Methane metabolism
- Formate + NAD+ -> CO2 + NADH in the cytosol. Formate dehydrogenase (EC 1.2.1.2), encoded by WP_072718810.1 and WP_072718812.1.

Membrane Metabolism
- 5 L Glutamyl L alanine -> L-Alanine + 5-Oxoproline in the cytosol. GGLUCT2, no gene assigned.

Glutathione metabolism
- Reduced glutathione + H2O -> Cys-Gly + L-Glutamate in the cytosol. Glutathione hydralase (periplasmic) (EC 3.4.19, 3.4.19.13), encoded by WP_072721818.1.
- ATP + 2 H2O + 5-Oxoproline -> ADP + L-Glutamate + H+ + Phosphate in the cytosol. 5-Oxoproline amidohydrolase (ATP-hydrolysing) (ir) (EC 3.5.2.9), encoded by WP_072721629.1.

Hydrogen production
- H2 + NADP+ -> H+ + NADPH in the cytosol. Bidirectional [NiFe] Hydrogenase (EC 1.12.1.5), encoded by WP_072720990.1 and WP_072720991.1 and WP_072720996.1 and WP_072720997.1 and WP_072720999.1.

Butanoate metabolism
- CO2 + H2O <-> H+ + Bicarbonate in the cytosol. HCO3 equilibration reaction (EC 4.2.1.1), encoded by WP_072716904.1 or WP_072717181.1 or WP_072717182.1 or WP_072721677.1 (can also be spontaneous).

Glycine, serine, alanine, and threonine metabolism
- L-Homoserine + NAD+ <-> L-Aspartate 4-semialdehyde + H+ + NADH in the cytosol. HSDx (EC 1.1.1.3), encoded by WP_072721960.1.

Channel-type facilitator
- Potassium [cytosol] + H+ [extracellular space] -> H+ [cytosol] + Potassium [extracellular space]. Potassium transport out via proton antiport, encoded by WP_072717100.1.

Starch and sucrose metabolism
- H2O + Maltose -> 2 D-Glucose in the cytosol. Alpha glucosidase (EC 3.2.1.20), encoded by WP_072721314.1.

Photosynthesis
- H+ + NADPH + 0.5 O2 -> H2O + NADP+ in the cytosol. Mehler reaction (EC 1.6.3.2), encoded by WP_072720546.1 or WP_072720547.1.
- Succinate [cytosol] + Plastoquinone [periplasm] -> Fumarate [cytosol] + Plastoquinol [periplasm]. Succinate dehydrogenase (periplasm), encoded by WP_072720425.1 and WP_072722791.1.

Inositol phosphate metabolism
- D-Glucose 6-phosphate -> 1D-myo-Inositol 1-phosphate in the cytosol. Myo Inositol 1 phosphate synthase (EC 5.5.1.4), encoded by WP_072722684.1.

1 2 Propanediol Catabolism
- CoA + NAD+ + Propanal <-> H+ + NADH + Propanoyl-CoA in the cytosol. Methylmalonate-semialdehyde dehydrogenase (propanol) (EC 1.2.1.87), encoded by WP_072720793.1.

Inositol Metabolism
- CoA + Malonate semialdehyde + NAD+ -> Acetyl-CoA + CO2 + NADH in the cytosol. Methylmalonate-semialdehyde dehydrogenase (malonic semialdehyde) (EC 1.2.1.27), encoded by WP_072720793.1.

Propanoate metabolism
- CoA + NAD+ + (S)-Methylmalonate semialdehyde -> CO2 + NADH + Propanoyl-CoA in the cytosol. (S)-Methylmalonate semialdehyde:NAD+ oxidoreductase (CoA-propanoylating) (EC 1.2.1.27), encoded by WP_072720793.1.

Mannitol Metabolism
- NAD+ + D-Mannitol -> D-Fructose + H+ + NADH in the cytosol. Mannitol dehydrogenase (fructose) (EC 1.1.1.67), encoded by WP_072722042.1.
- NAD+ + D-Mannitol <-> H+ + D-Mannose + NADH in the cytosol. Mannitol dehydrogenase (EC 1.1.1.255), encoded by WP_072722042.1.

NAD Metabolism
- ATP + Deamino-NAD+ + L-Glutamine + H2O -> AMP + L-Glutamate + H+ + NAD+ + Diphosphate in the cytosol. Nicotinate-mononucleotide adenylyltransferase (EC 6.3.5.1), encoded by WP_072716909.1.

Nicotinate and nicotinamide metabolism
- H+ + Nicotinate + 5-Phospho-alpha-D-ribose 1-diphosphate -> Nicotinate D-ribonucleotide + Diphosphate in the cytosol. NAPRTase (EC 2.4.2.11), encoded by WP_072719926.1.

Purine metabolism
- ATP + IDP -> ADP + ITP in the cytosol. Nucleoside diphosphate kinase  ATPIDP (EC 2.7.4.6), encoded by WP_083579967.1.

Biomass and maintenance functions
- ATP + H2O -> ADP + H+ + Phosphate in the cytosol. Nucleoside-triphosphatase (ATP) (EC 3.6.4.9), encoded by WP_072717940.1 or WP_072717943.1 or WP_072721110.1.
- ATP + H2O -> ADP + H+ + Phosphate in the cytosol. ATP maintenance requirement (EC 3.6.1.15, 3.6.1.3, 3.6.1.5), spontaneous (no gene).

Aromatic Acid Breakdown
- Phenylacetic acid [extracellular space] <-> Phenylacetic acid [periplasm]. Phenylacetic acid transport via outer membrane porin, encoded by WP_072718426.1.

Gluconeogenesis
- H+ + Pyruvate + Lipoamide -> CO2 + S-Acetyldihydrolipoamide in the cytosol. Pyruvate dehydrogenase (lipoamide) (EC 1.2.4.1), encoded by WP_072719140.1.
- CoA + S-Acetyldihydrolipoamide <-> Acetyl-CoA + Dihydrolipoamide in the cytosol. Pyruvate dehydrogenase (dihydrolipoamide) reversible (EC 2.3.1.12), encoded by WP_072718340.1.

TCA cycle
- NAD+ + Dihydrolipoamide -> H+ + NADH + Lipoamide in the cytosol. Pyruvate dehydrogenase (dihydrolipoamide dehydrogenase) reversible (EC 1.8.1.4), encoded by WP_072718292.1 or WP_072722030.1.

Respiration
- ATP + Diphosphate -> ADP + Inorganic triphosphate in the cytosol. Polyphosphate kinase, encoded by WP_072718915.1 or WP_072719482.1.
- ATP + Phosphate -> ADP + Diphosphate in the cytosol. Polyphosphate kinase, encoded by WP_072719482.1.

Calvin cycle/Pentose phosphate pathway
- ATP + D-Ribulose 5-phosphate -> ADP + H+ + D-Ribulose 1,5-bisphosphate in the cytosol. Phosphoribulokinase (EC 2.7.1.19), encoded by WP_072717764.1.

Vitamin B6 metabolism
- O2 + Pyridoxine -> Hydrogen peroxide + Pyridoxal in the cytosol. Pyridoxine oxidase (EC 1.4.3.5), encoded by WP_072718435.1 or WP_072718862.1.

Alternate Carbon source
- H2O + Raffinose -> D-Fructose + Melibiose in the periplasm. Raffinose hydrolase (EC 3.2.1.26), no gene assigned.

Carbon fixation
- O2 + D-Ribulose 1,5-bisphosphate -> 2-Phosphoglycolate + 3-Phospho-D-glycerate + 2 H+ in the cytosol. Ribulose-bisphosphate carboxylase (EC 4.1.1.39), encoded by WP_072719961.1 and WP_072719963.1.

Pentose and glucuronate interconversions
- ATP + D-Ribulose -> ADP + H+ + D-Ribulose 5-phosphate in the cytosol. RBK Dr (EC 2.7.1.16, 2.7.1.47), no gene assigned.

Nucleotides
- ATP + H+ + Sulfate -> Adenosine 5'-phosphosulfate + Diphosphate in the cytosol. Sulfate adenylyltransferase (EC 2.7.7.4), encoded by WP_072722132.1.

Cofactor Metabolism
- Fe2+ + Sirohydrochlorin 2 -> 2 H+ + Siroheme in the cytosol. SHCHF2, encoded by WP_072722661.1.

Glycogen and sucrose metabolism
- D-Fructose 6-phosphate + UDPglucose -> H+ + Sucrose 6-phosphate + UDP in the cytosol. Sucrose phosphate synthase (EC 2.4.1.14), encoded by WP_072722197.1.
- H2O + Sucrose 6-phosphate -> Phosphate + Sucrose in the cytosol. Sucrose-phosphate phosphatase (EC 3.1.3.24), encoded by WP_072718634.1.

Sulfur Cysteine and methionine metabolism
- 8 H+ + Sulfite + 6 Reduced ferredoxin -> 3 H2O + Hydrogen sulfide + 6 Oxidized ferredoxin in the cytosol. Ferredoxin-sulfite reductase (EC 1.8.7.1), encoded by WP_072717516.1.

Cofactor and Prosthetic Group Metabolism
- Hydrogen peroxide + Reduced thioredoxin -> 2 H2O + Oxidized thioredoxin in the cytosol. Hydrogen peroxide reductase (thioredoxin) (EC 1.11.1.16), encoded by WP_072718102.1 and WP_072719310.1.

Aminosugar metabolism
- H2O + UDP-N-acetyl-D-glucosamine -> N-Acetyl-D-mannosamine + H+ + UDP in the cytosol. UDP-N-acetyl-D-glucosamine 2-epimerase (Hydrolysis) (EC 5.1.3.7), encoded by WP_072722102.1.

UREA CYCLE
- 2 H+ + H2O + Urea -> CO2 + 2 Ammonium in the cytosol. Urease (EC 3.5.1.5), encoded by WP_072717868.1 and WP_072717912.1 and WP_072717913.1 and WP_072717914.1 and WP_072717915.1 and WP_072718873.1 and WP_072718876.1.